# Biosynthesis of siderophore group nonribosomal peptides - Pseudomonas cucumis
KEGG pathway pcuc01053
Organism: Pseudomonas cucumis (Prokaryotes > Bacteria > other Gammaproteobacteria > Pseudomonas)
Genes are placed on KEGG's reference pathway by orthology. The organism may not use every step.
Only part of this genome's gene assignments is listed here.
Class: Metabolism > Metabolism of terpenoids and polyketides

Reactions:
  2,3-Dihydroxybenzoate => Enterochelin. 6 ATP + 3 2,3-Dihydroxybenzoate + 3 L-Serine <=> Enterochelin + 6 AMP + 6 Diphosphate (R07644, EC 6.3.2.14). Catalysed by enterobactin synthetase component D / holo-[acyl-carrier protein] synthase: PSH97_07340.
  Isochorismate => Salicylate. Isochorismate <=> Salicylate + Pyruvate (R06602, EC 4.2.99.21). Catalysed by isochorismate pyruvate lyase: PSH97_17985.
